Cell wall polysaccharide biosynthesis in Corynebacterium cystitidis DSM 20524

Class: Cell wall biogenesis. Proteins placed by automatic annotation (unreviewed entries).

Other members. Genes: SAMN05661109_01651 (A0A1H9U4U5)
